L-leucine biosynthesis in Thioclava indica

Class: Amino-acid biosynthesis. Proteins placed by automatic annotation (unreviewed entries).

Sub-pathway: L-leucine from 3-methyl-2-oxobutanoate
Step 1 of 4: 2-isopropylmalate synthase (EC 2.3.3.13). Genes: leuA (DT23_02355, A0A074JV40)
  3-methyl-2-oxobutanoate + acetyl-CoA + H2O = (2S)-2-isopropylmalate + CoA + H(+) [RHEA:21524]
Step 2 of 4: 3-isopropylmalate dehydratase (EC 4.2.1.33). Genes: leuC (DT23_10695, A0A074JZR5), leuD (DT23_10690, A0A074KHG8)
  (2R,3S)-3-isopropylmalate = (2S)-2-isopropylmalate [RHEA:32287]
Step 3 of 4: 3-isopropylmalate dehydrogenase (EC 1.1.1.85). Genes: DT23_08650 (A0A074J8Z1)
  (2R,3S)-3-isopropylmalate + NAD(+) = 4-methyl-2-oxopentanoate + CO2 + NADH [RHEA:32271]
Step 4 of 4: branched-chain-amino-acid transaminase (EC 2.6.1.42). Genes: ilvE (DT23_11655, A0A074JZ67)
  L-valine + 2-oxoglutarate = 3-methyl-2-oxobutanoate + L-glutamate [RHEA:24813]
  L-isoleucine + 2-oxoglutarate = (S)-3-methyl-2-oxopentanoate + L-glutamate [RHEA:24801]
  L-leucine + 2-oxoglutarate = 4-methyl-2-oxopentanoate + L-glutamate [RHEA:18321]
